EMBL GEMs Novosphingobium lindaniclasticum LE124: 4 hydroxyphenylacetate catabolism
Organism: Novosphingobium lindaniclasticum LE124
6 reactions and 3 genes.
The model file names no subsystems; reactions are grouped by the subsystem or pathway that their identifiers have in BiGG, VMH, KEGG or MetaCyc, so a group may be only a fragment of its pathway.

1. 3 4 dihydroxyphenylacetate 2 3 dioxygenase, EC 1.13.11.15
   O2 + 3-4-Dihydroxyphenylacetate → H+ + 2-Hydroxy-5-carboxymethylmuconate-Semialdehyde  (cytosol)

2. 4 carboxy 2 hydroxymuconate 6 semialdehyde dehydrogenase, EC 1.2.1.60
   H2O + NAD+ + 2-Hydroxy-5-carboxymethylmuconate-Semialdehyde → 2 H+ + NADH + 5-Carboxymethyl-2-hydroxymuconate  (cytosol)
   Genes: WP_031342547.1

3. 5 carboxymethyl 2 hydroxymuconate delta isomerase, EC 5.3.3.10
   5-Carboxymethyl-2-hydroxymuconate → 5-Carboxy-2-oxohept-3-enedioate  (cytosol)

4. 5 carboxy 2 oxohept 3 enedioate decarboxylation
   H+ + 5-Carboxy-2-oxohept-3-enedioate → CO2 + 2-Hydroxyhepta-2-4-dienedioate  (cytosol)
   Genes: WP_031342257.1 or WP_031342313.1

5. 2hh24dd hydratase
   H2O + 2-Hydroxyhepta-2-4-dienedioate → 4-Hydroxy-2-ketopimelate  (cytosol)

6. 4h2kpi Lyase, EC 4.1.2.52
   4-Hydroxy-2-ketopimelate → Pyruvate + Succinic semialdehyde  (cytosol)